# Rnf222
Organism: Mus musculus (translated from human by orthology)
Evidence: text mining, prediction, high-throughput screens or automatic expansion of pathway diagrams; not curated as such by hand
Identifier: Q8CEF8
Protein name: RING finger protein 222

Text-mined or predicted regulation:
- Transcription factors without a cited paper, each regulates transcription of Rnf222: Cebpa, Ctcf, Egr1, Ets1, Fos, Tfap2c [PAZAR, DoRothEA confidence D]